# Bacterial invasion of epithelial cells - Aspergillus flavus
KEGG pathway afv05100
Organism: Aspergillus flavus (Eukaryotes > Fungi > Ascomycetes > Eurotiomycetes)
Genes are placed on KEGG's reference pathway by orthology. The organism may not use every step.
Class: Human Diseases > Infectious disease: bacterial

[Interactions and regulation (reference wiring, genes placed by orthology)]
  AFLA_012827 [CDC42] activates AFLA_009356 [WASL].
  AFLA_009356 [WASL] activates AFLA_002268 [ACTR2] group (AFLA_002268 [ACTR2], AFLA_005619 [ACTR3], AFLA_001068 [ARPC5], AFLA_009340 [ARPC4], AFLA_000337 [ARPC3], AFLA_001672 [ARPC1A_B], AFLA_003642 [ARPC2]).

[Genes]
  AFLA_012827: hypothetical protein [K04393]
  AFLA_010531: hypothetical protein [K04392]
  AFLA_009356: hypothetical protein [K23612]
  AFLA_002268: hypothetical protein [K17260]
  AFLA_005619: hypothetical protein [K18584]
  AFLA_001672: hypothetical protein [K05757]
  AFLA_003642: hypothetical protein [K05758]
  AFLA_000337: hypothetical protein [K05756]
  AFLA_009340: hypothetical protein [K05755]
  AFLA_001068: hypothetical protein [K05754]
  AFLA_004472: hypothetical protein [K16938]
  AFLA_007148: hypothetical protein [K04646]
  AFLA_001942: hypothetical protein [K13728]
  AFLA_014277: hypothetical protein [K12366]
  AFLA_001623: hypothetical protein [K04513]
